ORGLA09G0105800 targets
Oryza glaberrima, PlantRegMap

Genes with the motif in their promoter (1256):
EPlOGLG00000000168, EPlOGLG00000000269, EPlOGLG00000000270, EPlOGLG00000000702, EPlOGLG00000000712, EPlOGLG00000000753, EPlOGLG00000000766, EPlOGLG00000000806, EPlOGLG00000000812, EPlOGLG00000000828, EPlOGLG00000000846, EPlOGLG00000000861, EPlOGLG00000000913, EPlOGLG00000000954, EPlOGLG00000001017, EPlOGLG00000001021, EPlOGLG00000001025, EPlOGLG00000001158, EPlOGLG00000001186, EPlOGLG00000001192, EPlOGLG00000001249, EPlOGLG00000001254, EPlOGLG00000001274, EPlOGLG00000001357, EPlOGLG00000001362,
EPlOGLG00000001575, EPlOGLG00000001582, EPlOGLG00000001589, EPlOGLG00000001595, EPlOGLG00000001634, EPlOGLG00000001709, EPlOGLG00000001710, EPlOGLG00000001711, EPlOGLG00000001718, EPlOGLG00000001721, EPlOGLG00000001723, EPlOGLG00000001725, EPlOGLG00000001762, EPlOGLG00000001786, EPlOGLG00000001798, EPlOGLG00000001837, EPlOGLG00000001859, EPlOGLG00000001885, EPlOGLG00000001896, EPlOGLG00000001900, EPlOGLG00000001907, EPlOGLG00000001924, EPlOGLG00000001995, EPlOGLG00000002012, EPlOGLG00000002135,
EPlOGLG00000002188, EPlOGLG00000002196, EPlOGLG00000002321, EPlOGLG00000002373, EPlOGLG00000002417, EPlOGLG00000002426, EPlOGLG00000002434, EPlOGLG00000002471, EPlOGLG00000002483, EPlOGLG00000002565, EPlOGLG00000002648, EPlOGLG00000002744, EPlOGLG00000002806, EPlOGLG00000003014, EPlOGLG00000003048, EPlOGLG00000003167, EPlOGLG00000003254, EPlOGLG00000003428, EPlOGLG00000003840, EPlOGLG00000003842, EPlOGLG00000003874, EPlOGLG00000003898, EPlOGLG00000003911, EPlOGLG00000003921, EPlOGLG00000004281,
EPlOGLG00000004293, EPlOGLG00000004449, EPlOGLG00000004690, EPlOGLG00000004878, EPlOGLG00000004905, EPlOGLG00000004914, EPlOGLG00000005386, EPlOGLG00000005539, EPlOGLG00000005705, EPlOGLG00000005706, EPlOGLG00000005822, EPlOGLG00000005870, EPlOGLG00000006267, EPlOGLG00000006468, EPlOGLG00000006778, EPlOGLG00000006832, EPlOGLG00000006899, EPlOGLG00000007041, EPlOGLG00000007044, EPlOGLG00000007145, EPlOGLG00000007317, EPlOGLG00000007352, EPlOGLG00000007442, EPlOGLG00000007576, EPlOGLG00000007726,
EPlOGLG00000007942, EPlOGLG00000008073, EPlOGLG00000008075, EPlOGLG00000008076, EPlOGLG00000008393, EPlOGLG00000008418, EPlOGLG00000008479, EPlOGLG00000008480, EPlOGLG00000008503, EPlOGLG00000008511, EPlOGLG00000008533, EPlOGLG00000008538, EPlOGLG00000008570, EPlOGLG00000008902, EPlOGLG00000008970, EPlOGLG00000009002, EPlOGLG00000009032, EPlOGLG00000009299, EPlOGLG00000009326, EPlOGLG00000009337, EPlOGLG00000009340, EPlOGLG00000009445, EPlOGLG00000009536, EPlOGLG00000009537, EPlOGLG00000009567,
EPlOGLG00000009679, EPlOGLG00000009851, EPlOGLG00000009867, EPlOGLG00000009903, EPlOGLG00000010077, EPlOGLG00000010097, EPlOGLG00000010131, EPlOGLG00000010156, EPlOGLG00000010249, EPlOGLG00000010877, EPlOGLG00000011020, EPlOGLG00000011164, EPlOGLG00000011307, EPlOGLG00000011428, EPlOGLG00000011480, EPlOGLG00000011484, EPlOGLG00000011744, EPlOGLG00000011745, EPlOGLG00000011864, EPlOGLG00000012014, EPlOGLG00000012019, EPlOGLG00000012078, EPlOGLG00000012184, EPlOGLG00000012460, EPlOGLG00000012493,
EPlOGLG00000012506, EPlOGLG00000012691, EPlOGLG00000012727, EPlOGLG00000012936, EPlOGLG00000012937, EPlOGLG00000013082, EPlOGLG00000013099, EPlOGLG00000013170, EPlOGLG00000013189, EPlOGLG00000013366, EPlOGLG00000013524, EPlOGLG00000013530, EPlOGLG00000013578, EPlOGLG00000013745, EPlOGLG00000013779, EPlOGLG00000013860, EPlOGLG00000013970, EPlOGLG00000014009, EPlOGLG00000014032, EPlOGLG00000014132, EPlOGLG00000014243, EPlOGLG00000014308, EPlOGLG00000014482, EPlOGLG00000014753, EPlOGLG00000014809,
EPlOGLG00000014848, EPlOGLG00000014875, EPlOGLG00000014893, EPlOGLG00000014950, EPlOGLG00000014985, EPlOGLG00000015183, EPlOGLG00000015241, EPlOGLG00000015303, EPlOGLG00000015306, EPlOGLG00000015309, EPlOGLG00000015350, EPlOGLG00000015407, EPlOGLG00000015514, EPlOGLG00000015623, EPlOGLG00000015867, EPlOGLG00000015899, EPlOGLG00000015966, EPlOGLG00000016028, EPlOGLG00000016115, EPlOGLG00000016139, EPlOGLG00000016151, EPlOGLG00000016164, EPlOGLG00000016249, EPlOGLG00000016272, EPlOGLG00000016281,
EPlOGLG00000016300, EPlOGLG00000016642, EPlOGLG00000016645, EPlOGLG00000016699, EPlOGLG00000016721, EPlOGLG00000016905, EPlOGLG00000016943, EPlOGLG00000017117, EPlOGLG00000017201, EPlOGLG00000017237, EPlOGLG00000017267, EPlOGLG00000017341, EPlOGLG00000017426, EPlOGLG00000017440, EPlOGLG00000017618, EPlOGLG00000017720, EPlOGLG00000017845, EPlOGLG00000017869, EPlOGLG00000017875, EPlOGLG00000017885, EPlOGLG00000017918, EPlOGLG00000017995, EPlOGLG00000018001, EPlOGLG00000018044, EPlOGLG00000018050,
EPlOGLG00000018076, EPlOGLG00000018248, EPlOGLG00000018388, EPlOGLG00000018484, EPlOGLG00000018631, EPlOGLG00000018759, EPlOGLG00000018782, EPlOGLG00000018812, EPlOGLG00000018816, EPlOGLG00000018840, EPlOGLG00000018867, EPlOGLG00000018886, EPlOGLG00000018887, EPlOGLG00000018914, EPlOGLG00000018915, EPlOGLG00000018922, EPlOGLG00000018923, EPlOGLG00000019008, EPlOGLG00000019093, EPlOGLG00000019135, EPlOGLG00000019165, EPlOGLG00000019203, EPlOGLG00000019338, EPlOGLG00000019379, EPlOGLG00000019402,
EPlOGLG00000019403, EPlOGLG00000019470, EPlOGLG00000019472, EPlOGLG00000019474, EPlOGLG00000019481, EPlOGLG00000019482, EPlOGLG00000019539, EPlOGLG00000019676, EPlOGLG00000019686, EPlOGLG00000019687, EPlOGLG00000019853, EPlOGLG00000019915, EPlOGLG00000020060, EPlOGLG00000020177, EPlOGLG00000020248, EPlOGLG00000020261, EPlOGLG00000020273, EPlOGLG00000020280, EPlOGLG00000020891, EPlOGLG00000020987, EPlOGLG00000020988, EPlOGLG00000021012, EPlOGLG00000021386, EPlOGLG00000021536, EPlOGLG00000021586,
EPlOGLG00000021663, EPlOGLG00000021667, EPlOGLG00000021753, EPlOGLG00000022040, EPlOGLG00000022078, EPlOGLG00000022227, EPlOGLG00000022301, EPlOGLG00000022539, EPlOGLG00000022701, EPlOGLG00000023048, EPlOGLG00000023095, EPlOGLG00000023476, EPlOGLG00000023578, EPlOGLG00000023704, EPlOGLG00000023780, EPlOGLG00000023781, EPlOGLG00000023897, EPlOGLG00000024089, EPlOGLG00000024163, EPlOGLG00000024440, EPlOGLG00000024455, EPlOGLG00000024482, EPlOGLG00000024725, EPlOGLG00000024728, EPlOGLG00000024795,
EPlOGLG00000024817, EPlOGLG00000024915, EPlOGLG00000024978, EPlOGLG00000024982, EPlOGLG00000025035, EPlOGLG00000025123, EPlOGLG00000025137, EPlOGLG00000025219, EPlOGLG00000025232, EPlOGLG00000025364, EPlOGLG00000025366, EPlOGLG00000025384, EPlOGLG00000025640, EPlOGLG00000025654, EPlOGLG00000025668, EPlOGLG00000025858, EPlOGLG00000026031, EPlOGLG00000026281, EPlOGLG00000026554, EPlOGLG00000026559, EPlOGLG00000026586, EPlOGLG00000026697, EPlOGLG00000026744, EPlOGLG00000026944, EPlOGLG00000026955,
EPlOGLG00000026956, EPlOGLG00000026982, EPlOGLG00000027000, EPlOGLG00000027052, EPlOGLG00000027348, EPlOGLG00000027407, EPlOGLG00000027474, EPlOGLG00000027660, EPlOGLG00000027789, EPlOGLG00000027946, EPlOGLG00000028234, EPlOGLG00000028425, EPlOGLG00000028574, EPlOGLG00000028648, EPlOGLG00000028722, EPlOGLG00000028855, EPlOGLG00000028943, EPlOGLG00000028947, EPlOGLG00000029321, EPlOGLG00000029332, EPlOGLG00000029335, EPlOGLG00000029361, EPlOGLG00000029427, EPlOGLG00000029428, EPlOGLG00000029662,
EPlOGLG00000029756, EPlOGLG00000029763, EPlOGLG00000029764, EPlOGLG00000029765, EPlOGLG00000029773, EPlOGLG00000029858, EPlOGLG00000029861, EPlOGLG00000029926, EPlOGLG00000029933, EPlOGLG00000029960, EPlOGLG00000029964, EPlOGLG00000030010, EPlOGLG00000030081, EPlOGLG00000030153, EPlOGLG00000030191, EPlOGLG00000030253, EPlOGLG00000030382, EPlOGLG00000030744, EPlOGLG00000030838, EPlOGLG00000030839, EPlOGLG00000030840, EPlOGLG00000030851, EPlOGLG00000030968, EPlOGLG00000030975, EPlOGLG00000031021,
EPlOGLG00000031047, EPlOGLG00000031079, EPlOGLG00000031252, EPlOGLG00000031265, EPlOGLG00000031381, EPlOGLG00000031414, EPlOGLG00000031467, EPlOGLG00000031545, EPlOGLG00000031550, EPlOGLG00000031584, EPlOGLG00000031592, EPlOGLG00000031709, EPlOGLG00000031758, EPlOGLG00000031958, EPlOGLG00000031962, EPlOGLG00000031986, EPlOGLG00000031988, EPlOGLG00000032010, EPlOGLG00000032183, EPlOGLG00000032188, EPlOGLG00000032231, EPlOGLG00000032261, EPlOGLG00000032327, EPlOGLG00000032364, EPlOGLG00000032458,
EPlOGLG00000032463, EPlOGLG00000032467, EPlOGLG00000032468, EPlOGLG00000032469, EPlOGLG00000032474, EPlOGLG00000032490, EPlOGLG00000032500, EPlOGLG00000032509, EPlOGLG00000032534, EPlOGLG00000032541, EPlOGLG00000032571, EPlOGLG00000032577, EPlOGLG00000032585, EPlOGLG00000032622, EPlOGLG00000032625, EPlOGLG00000032643, EPlOGLG00000032651, EPlOGLG00000032652, EPlOGLG00000032653, EPlOGLG00000032654, EPlOGLG00000032658, EPlOGLG00000032665, EPlOGLG00000032666, EPlOGLG00000032667, EPlOGLG00000032669,
EPlOGLG00000032673, EPlOGLG00000032675, EPlOGLG00000032680, EPlOGLG00000032682, EPlOGLG00000032683, EPlOGLG00000032691, EPlOGLG00000032694, EPlOGLG00000032695, EPlOGLG00000032704, EPlOGLG00000032709, EPlOGLG00000032712, EPlOGLG00000032721, EPlOGLG00000032723, EPlOGLG00000032725, EPlOGLG00000032767, EPlOGLG00000033007, EPlOGLG00000033018, EPlOGLG00000033020, EPlOGLG00000033066, EPlOGLG00000033068, EPlOGLG00000033096, EPlOGLG00000033206, EPlOGLG00000033272, EPlOGLG00000033297, EPlOGLG00000033484,
EPlOGLG00000033501, EPlOGLG00000033525, EPlOGLG00000033550, EPlOGLG00000033590, EPlOGLG00000033601, EPlOGLG00000033668, EPlOGLG00000033686, EPlOGLG00000033747, EPlOGLG00000033765, EPlOGLG00000033853, EPlOGLG00000033913, EPlOGLG00000033986, EPlOGLG00000034029, EPlOGLG00000034040, EPlOGLG00000034050, EPlOGLG00000034067, EPlOGLG00000034222, EPlOGLG00000034424, EPlOGLG00000034433, EPlOGLG00000034454, EPlOGLG00000034476, EPlOGLG00000034619, EPlOGLG00000034629, EPlOGLG00000034808, EPlOGLG00000034826,
EPlOGLG00000034868, EPlOGLG00000034927, EPlOGLG00000035042, EPlOGLG00000035069, EPlOGLG00000035373, EPlOGLG00000035384, EPlOGLG00000035475, EPlOGLG00000035824, EPlOGLG00000035839, EPlOGLG00000035843, EPlOGLG00000035849, EPlOGLG00000035852, EPlOGLG00000035854, EPlOGLG00000035856, EPlOGLG00000035858, EPlOGLG00000035874, EPlOGLG00000035878, EPlOGLG00000035886, EPlOGLG00000035895, EPlOGLG00000035896, EPlOGLG00000035898, EPlOGLG00000035903, EPlOGLG00000035923, EPlOGLG00000035926, EPlOGLG00000035929,
EPlOGLG00000035973, EPlOGLG00000036034, EPlOGLG00000036439, EPlOGLG00000036483, EPlOGLG00000036537, EPlOGLG00000036539, EPlOGLG00000036726, EPlOGLG00000037200, EPlOGLG00000037405, EPlOGLG00000037568, EPlOGLG00000037577, EPlOGLG00000037924, EPlOGLG00000038139, EPlOGLG00000038182, EPlOGLG00000038191, EPlOGLG00000038206, EPlOGLG00000038482, EPlOGLG00000038790, EPlOGLG00000038881, EPlOGLG00000038914, EPlOGLG00000038921, EPlOGLG00000039048, EPlOGLG00000039236, EPlOGLG00000039291, EPlOGLG00000039322,
EPlOGLG00000039624, EPlOGLG00000039948, EPlOGLG00000040027, EPlOGLG00000040086, EPlOGLG00000040157, EPlOGLG00000040341, EPlOGLG00000040415, EPlOGLG00000040418, EPlOGLG00000040586, EPlOGLG00000040588, EPlOGLG00000040699, EPlOGLG00000040780, EPlOGLG00000040786, EPlOGLG00000040981, EPlOGLG00000041040, EPlOGLG00000041084, EPlOGLG00000041085, EPlOGLG00000041096, EPlOGLG00000041138, ORGLA01G0001500, ORGLA01G0003000, ORGLA01G0007300, ORGLA01G0017600, ORGLA01G0019500, ORGLA01G0027500,
ORGLA01G0027800, ORGLA01G0034200, ORGLA01G0041000, ORGLA01G0042500, ORGLA01G0053900, ORGLA01G0054400, ORGLA01G0054600, ORGLA01G0055400, ORGLA01G0058800, ORGLA01G0059700, ORGLA01G0063400, ORGLA01G0069700, ORGLA01G0073700, ORGLA01G0075300, ORGLA01G0089000, ORGLA01G0092900, ORGLA01G0094400, ORGLA01G0098300, ORGLA01G0099200, ORGLA01G0103000, ORGLA01G0112700, ORGLA01G0125400, ORGLA01G0128800, ORGLA01G0129400, ORGLA01G0129500,
ORGLA01G0130900, ORGLA01G0132600, ORGLA01G0137000, ORGLA01G0139200, ORGLA01G0140500, ORGLA01G0150800, ORGLA01G0161400, ORGLA01G0163800, ORGLA01G0164900, ORGLA01G0168500, ORGLA01G0172800, ORGLA01G0174900, ORGLA01G0175300, ORGLA01G0181500, ORGLA01G0182400, ORGLA01G0183100, ORGLA01G0183700, ORGLA01G0183800, ORGLA01G0186800, ORGLA01G0189000, ORGLA01G0197500, ORGLA01G0207600, ORGLA01G0214300, ORGLA01G0217100, ORGLA01G0220700,
ORGLA01G0224300, ORGLA01G0226700, ORGLA01G0228700, ORGLA01G0230100, ORGLA01G0230300, ORGLA01G0231500, ORGLA01G0239400, ORGLA01G0252400, ORGLA01G0255100, ORGLA01G0262700, ORGLA01G0262800, ORGLA01G0267300, ORGLA01G0269900, ORGLA01G0278200, ORGLA01G0289600, ORGLA01G0291400, ORGLA01G0308100, ORGLA01G0310500, ORGLA01G0321700, ORGLA01G0326900, ORGLA01G0336800, ORGLA01G0337800, ORGLA01G0340400, ORGLA01G0343800, ORGLA01G0357200,
ORGLA01G0359300, ORGLA01G0364900, ORGLA01G0367100, ORGLA01G0367700, ORGLA01G0372700, ORGLA01G0378400, ORGLA01G0378500, ORGLA01G0380000, ORGLA01G0380100, ORGLA01G0380500, ORGLA01G0383900, ORGLA01G0385100, ORGLA01G0387800, ORGLA01G0390500, ORGLA01G0392400, ORGLA01G0402900, ORGLA01G0403100, ORGLA01G0410900, ORGLA02G0002900, ORGLA02G0003700, ORGLA02G0007100, ORGLA02G0010600, ORGLA02G0013800, ORGLA02G0014700, ORGLA02G0014900,
ORGLA02G0025100, ORGLA02G0048500, ORGLA02G0048900, ORGLA02G0060300, ORGLA02G0060400, ORGLA02G0061500, ORGLA02G0065300, ORGLA02G0067300, ORGLA02G0072900, ORGLA02G0074200, ORGLA02G0074400, ORGLA02G0084900, ORGLA02G0094400, ORGLA02G0094600, ORGLA02G0097100, ORGLA02G0106600, ORGLA02G0119800, ORGLA02G0119900, ORGLA02G0130200, ORGLA02G0154500, ORGLA02G0156400, ORGLA02G0160600, ORGLA02G0170100, ORGLA02G0173800, ORGLA02G0174600,
ORGLA02G0175700, ORGLA02G0176200, ORGLA02G0180500, ORGLA02G0180600, ORGLA02G0184100, ORGLA02G0184200, ORGLA02G0195700, ORGLA02G0202900, ORGLA02G0205300, ORGLA02G0211000, ORGLA02G0218200, ORGLA02G0223700, ORGLA02G0223800, ORGLA02G0232100, ORGLA02G0243900, ORGLA02G0248900, ORGLA02G0252800, ORGLA02G0254800, ORGLA02G0267200, ORGLA02G0269600, ORGLA02G0278200, ORGLA02G0279900, ORGLA02G0292400, ORGLA02G0293100, ORGLA02G0295400,
ORGLA02G0297400, ORGLA02G0302200, ORGLA02G0302700, ORGLA02G0313900, ORGLA02G0321700, ORGLA02G0323500, ORGLA02G0323900, ORGLA02G0324700, ORGLA02G0325600, ORGLA02G0326700, ORGLA02G0327900, ORGLA02G0331500, ORGLA02G0331600, ORGLA02G0351200, ORGLA02G0352700, ORGLA03G0004800, ORGLA03G0004900, ORGLA03G0007800, ORGLA03G0015200, ORGLA03G0020200, ORGLA03G0023400, ORGLA03G0026600, ORGLA03G0032300, ORGLA03G0041300, ORGLA03G0041700,
ORGLA03G0043200, ORGLA03G0043400, ORGLA03G0044000, ORGLA03G0053300, ORGLA03G0057300, ORGLA03G0063300, ORGLA03G0068700, ORGLA03G0080000, ORGLA03G0080500, ORGLA03G0096300, ORGLA03G0102900, ORGLA03G0104400, ORGLA03G0107000, ORGLA03G0115300, ORGLA03G0116800, ORGLA03G0119300, ORGLA03G0125800, ORGLA03G0130100, ORGLA03G0130300, ORGLA03G0130700, ORGLA03G0149600, ORGLA03G0151300, ORGLA03G0153800, ORGLA03G0157800, ORGLA03G0161800,
ORGLA03G0164200, ORGLA03G0166500, ORGLA03G0167400, ORGLA03G0180200, ORGLA03G0182200, ORGLA03G0183800, ORGLA03G0200400, ORGLA03G0212900, ORGLA03G0213600, ORGLA03G0220000, ORGLA03G0223800, ORGLA03G0229200, ORGLA03G0232700, ORGLA03G0243200, ORGLA03G0259900, ORGLA03G0260700, ORGLA03G0261200, ORGLA03G0273300, ORGLA03G0274000, ORGLA03G0290100, ORGLA03G0293100, ORGLA03G0301800, ORGLA03G0303200, ORGLA03G0304000, ORGLA03G0305100,
ORGLA03G0314200, ORGLA03G0317700, ORGLA03G0328100, ORGLA03G0328500, ORGLA03G0332500, ORGLA03G0340200, ORGLA03G0342900, ORGLA03G0349000, ORGLA03G0349900, ORGLA03G0355600, ORGLA03G0358200, ORGLA03G0361200, ORGLA03G0366400, ORGLA03G0379300, ORGLA03G0390700, ORGLA03G0393700, ORGLA03G0401500, ORGLA03G0408900, ORGLA03G0409800, ORGLA03G0412000, ORGLA03G0414100, ORGLA04G0013100, ORGLA04G0021500, ORGLA04G0036100, ORGLA04G0038200,
ORGLA04G0041500, ORGLA04G0054800, ORGLA04G0056800, ORGLA04G0058500, ORGLA04G0067600, ORGLA04G0076100, ORGLA04G0084200, ORGLA04G0084300, ORGLA04G0088400, ORGLA04G0098200, ORGLA04G0099700, ORGLA04G0100400, ORGLA04G0100800, ORGLA04G0112800, ORGLA04G0116900, ORGLA04G0117400, ORGLA04G0119500, ORGLA04G0127100, ORGLA04G0135300, ORGLA04G0135400, ORGLA04G0144000, ORGLA04G0144200, ORGLA04G0153800, ORGLA04G0159400, ORGLA04G0159900,
ORGLA04G0165500, ORGLA04G0168800, ORGLA04G0171700, ORGLA04G0176600, ORGLA04G0207500, ORGLA04G0211000, ORGLA04G0211400, ORGLA04G0213900, ORGLA04G0216600, ORGLA04G0219500, ORGLA04G0219700, ORGLA04G0224600, ORGLA04G0224700, ORGLA04G0224800, ORGLA04G0230000, ORGLA04G0234200, ORGLA04G0242300, ORGLA04G0242400, ORGLA04G0250200, ORGLA04G0251100, ORGLA04G0258900, ORGLA04G0268500, ORGLA04G0268800, ORGLA04G0270200, ORGLA04G0273800,
ORGLA04G0273900, ORGLA04G0281300, ORGLA05G0011700, ORGLA05G0015500, ORGLA05G0017000, ORGLA05G0017900, ORGLA05G0025100, ORGLA05G0025200, ORGLA05G0025900, ORGLA05G0028400, ORGLA05G0030300, ORGLA05G0041300, ORGLA05G0044400, ORGLA05G0051800, ORGLA05G0052000, ORGLA05G0056400, ORGLA05G0073900, ORGLA05G0081700, ORGLA05G0084400, ORGLA05G0088800, ORGLA05G0089100, ORGLA05G0092800, ORGLA05G0094400, ORGLA05G0096600, ORGLA05G0107900,
ORGLA05G0109000, ORGLA05G0109100, ORGLA05G0125100, ORGLA05G0125900, ORGLA05G0128400, ORGLA05G0132700, ORGLA05G0133800, ORGLA05G0134400, ORGLA05G0146700, ORGLA05G0156700, ORGLA05G0159200, ORGLA05G0161600, ORGLA05G0163200, ORGLA05G0166600, ORGLA05G0168300, ORGLA05G0168500, ORGLA05G0168600, ORGLA05G0169500, ORGLA05G0169800, ORGLA05G0175200, ORGLA05G0178700, ORGLA05G0179000, ORGLA05G0183700, ORGLA05G0185000, ORGLA05G0185700,
ORGLA05G0189500, ORGLA05G0193900, ORGLA05G0202400, ORGLA05G0202500, ORGLA05G0204500, ORGLA05G0207100, ORGLA05G0207200, ORGLA05G0211200, ORGLA05G0221200, ORGLA05G0221600, ORGLA05G0222100, ORGLA05G0226600, ORGLA05G0228100, ORGLA05G0228500, ORGLA05G0235000, ORGLA06G0000900, ORGLA06G0002100, ORGLA06G0005500, ORGLA06G0008500, ORGLA06G0009000, ORGLA06G0010200, ORGLA06G0024200, ORGLA06G0025400, ORGLA06G0038800, ORGLA06G0040600,
ORGLA06G0040700, ORGLA06G0043500, ORGLA06G0049000, ORGLA06G0054600, ORGLA06G0059800, ORGLA06G0062500, ORGLA06G0072500, ORGLA06G0092900, ORGLA06G0093500, ORGLA06G0093800, ORGLA06G0097800, ORGLA06G0102900, ORGLA06G0103200, ORGLA06G0117600, ORGLA06G0118000, ORGLA06G0122400, ORGLA06G0123300, ORGLA06G0126600, ORGLA06G0130200, ORGLA06G0150300, ORGLA06G0152000, ORGLA06G0156500, ORGLA06G0157100, ORGLA06G0165600, ORGLA06G0182300,
ORGLA06G0183100, ORGLA06G0189000, ORGLA06G0203200, ORGLA06G0211700, ORGLA06G0216900, ORGLA06G0217600, ORGLA06G0219000, ORGLA06G0236400, ORGLA06G0239500, ORGLA06G0242800, ORGLA06G0257400, ORGLA06G0273600, ORGLA06G0289000, ORGLA07G0001900, ORGLA07G0009000, ORGLA07G0009700, ORGLA07G0016100, ORGLA07G0016900, ORGLA07G0018900, ORGLA07G0019900, ORGLA07G0021700, ORGLA07G0023500, ORGLA07G0026000, ORGLA07G0026700, ORGLA07G0029800,
ORGLA07G0031000, ORGLA07G0033200, ORGLA07G0034000, ORGLA07G0035300, ORGLA07G0036700, ORGLA07G0038100, ORGLA07G0039600, ORGLA07G0042100, ORGLA07G0047200, ORGLA07G0056300, ORGLA07G0056400, ORGLA07G0057900, ORGLA07G0071000, ORGLA07G0071500, ORGLA07G0076400, ORGLA07G0088800, ORGLA07G0092200, ORGLA07G0096000, ORGLA07G0099700, ORGLA07G0101700, ORGLA07G0102000, ORGLA07G0106400, ORGLA07G0117000, ORGLA07G0141600, ORGLA07G0142800,
ORGLA07G0145600, ORGLA07G0150600, ORGLA07G0150700, ORGLA07G0155600, ORGLA07G0157600, ORGLA07G0161300, ORGLA07G0161900, ORGLA07G0162000, ORGLA07G0168900, ORGLA07G0170300, ORGLA07G0170400, ORGLA07G0172200, ORGLA07G0175400, ORGLA07G0186400, ORGLA07G0194000, ORGLA07G0195600, ORGLA07G0202700, ORGLA07G0207400, ORGLA07G0210200, ORGLA07G0213400, ORGLA07G0218700, ORGLA07G0220600, ORGLA07G0234200, ORGLA07G0236200, ORGLA07G0240400,
ORGLA07G0244500, ORGLA07G0254000, ORGLA07G0254900, ORGLA07G0257500, ORGLA07G0264200, ORGLA07G0264500, ORGLA07G0265900, ORGLA08G0004100, ORGLA08G0005200, ORGLA08G0016100, ORGLA08G0018900, ORGLA08G0031100, ORGLA08G0037500, ORGLA08G0039100, ORGLA08G0042900, ORGLA08G0049900, ORGLA08G0058800, ORGLA08G0059200, ORGLA08G0070200, ORGLA08G0070400, ORGLA08G0076200, ORGLA08G0087200, ORGLA08G0087600, ORGLA08G0090300, ORGLA08G0094600,
ORGLA08G0095300, ORGLA08G0097900, ORGLA08G0110100, ORGLA08G0115400, ORGLA08G0119800, ORGLA08G0120300, ORGLA08G0126100, ORGLA08G0128700, ORGLA08G0137600, ORGLA08G0143300, ORGLA08G0148400, ORGLA08G0151700, ORGLA08G0152800, ORGLA08G0154100, ORGLA08G0154900, ORGLA08G0156100, ORGLA08G0157300, ORGLA08G0160100, ORGLA08G0161200, ORGLA08G0161500, ORGLA08G0161600, ORGLA08G0162200, ORGLA08G0163600, ORGLA08G0200300, ORGLA08G0214900,
ORGLA08G0218100, ORGLA08G0218200, ORGLA08G0218700, ORGLA08G0220200, ORGLA08G0220700, ORGLA08G0232800, ORGLA08G0237000, ORGLA09G0006700, ORGLA09G0015000, ORGLA09G0019200, ORGLA09G0031200, ORGLA09G0040600, ORGLA09G0054200, ORGLA09G0054700, ORGLA09G0057300, ORGLA09G0062200, ORGLA09G0068100, ORGLA09G0072700, ORGLA09G0087300, ORGLA09G0091400, ORGLA09G0095500, ORGLA09G0101400, ORGLA09G0115500, ORGLA09G0116900, ORGLA09G0121600,
ORGLA09G0130300, ORGLA09G0132100, ORGLA09G0134400, ORGLA09G0135900, ORGLA09G0136200, ORGLA09G0136400, ORGLA09G0142500, ORGLA09G0143300, ORGLA09G0143600, ORGLA09G0164400, ORGLA09G0164600, ORGLA09G0166900, ORGLA09G0170800, ORGLA09G0179700, ORGLA09G0180900, ORGLA09G0181900, ORGLA10G0003500, ORGLA10G0011500, ORGLA10G0016400, ORGLA10G0018800, ORGLA10G0019300, ORGLA10G0023500, ORGLA10G0028000, ORGLA10G0030000, ORGLA10G0030800,
ORGLA10G0037400, ORGLA10G0038600, ORGLA10G0041600, ORGLA10G0046000, ORGLA10G0048000, ORGLA10G0051300, ORGLA10G0052000, ORGLA10G0055900, ORGLA10G0059800, ORGLA10G0060400, ORGLA10G0063400, ORGLA10G0065400, ORGLA10G0073100, ORGLA10G0077300, ORGLA10G0077900, ORGLA10G0079000, ORGLA10G0080400, ORGLA10G0091200, ORGLA10G0094400, ORGLA10G0100600, ORGLA10G0103200, ORGLA10G0106500, ORGLA10G0107300, ORGLA10G0113400, ORGLA10G0114800,
ORGLA10G0118400, ORGLA10G0132100, ORGLA10G0132600, ORGLA10G0133300, ORGLA10G0134400, ORGLA10G0135500, ORGLA10G0136400, ORGLA10G0139500, ORGLA10G0141300, ORGLA10G0141500, ORGLA10G0147200, ORGLA10G0162200, ORGLA10G0166500, ORGLA11G0000500, ORGLA11G0001000, ORGLA11G0001200, ORGLA11G0013500, ORGLA11G0019300, ORGLA11G0027400, ORGLA11G0030100, ORGLA11G0033200, ORGLA11G0047800, ORGLA11G0048500, ORGLA11G0049100, ORGLA11G0063200,
ORGLA11G0071500, ORGLA11G0071600, ORGLA11G0071700, ORGLA11G0072000, ORGLA11G0077000, ORGLA11G0079400, ORGLA11G0084600, ORGLA11G0091400, ORGLA11G0093200, ORGLA11G0096600, ORGLA11G0103700, ORGLA11G0105800, ORGLA11G0105900, ORGLA11G0114700, ORGLA11G0123700, ORGLA11G0123900, ORGLA11G0130700, ORGLA11G0135200, ORGLA11G0136100, ORGLA11G0165300, ORGLA11G0175700, ORGLA11G0181900, ORGLA11G0182300, ORGLA11G0183800, ORGLA11G0199500,
ORGLA11G0200200, ORGLA11G0200800, ORGLA11G0209600, ORGLA11G0211500, ORGLA11G0222400, ORGLA12G0017700, ORGLA12G0023300, ORGLA12G0037900, ORGLA12G0038800, ORGLA12G0041400, ORGLA12G0043300, ORGLA12G0047900, ORGLA12G0049400, ORGLA12G0049700, ORGLA12G0057400, ORGLA12G0059300, ORGLA12G0063200, ORGLA12G0063300, ORGLA12G0064100, ORGLA12G0066200, ORGLA12G0066700, ORGLA12G0068000, ORGLA12G0072300, ORGLA12G0076300, ORGLA12G0082700,
ORGLA12G0083500, ORGLA12G0097300, ORGLA12G0114300, ORGLA12G0115000, ORGLA12G0120700, ORGLA12G0122700, ORGLA12G0127900, ORGLA12G0128800, ORGLA12G0130700, ORGLA12G0133900, ORGLA12G0139800, ORGLA12G0140000, ORGLA12G0149300, ORGLA12G0154700, ORGLA12G0155300, ORGLA12G0155500, ORGLA12G0156600, ORGLA12G0157900, ORGLA12G0158000, ORGLA12G0160200, ORGLA12G0165200, ORGLA12G0165300, ORGLA12G0167600, ORGLA12G0177700, ORGLA12G0180800,
ORGLA12G0184300, ORGLA12G0190900, ORGLA12G0197300, ORGLA12G0200300, ORGLA12G0200500, ORGLA12G0201400
